One subsystem of AGORA2 Streptococcus macedonicus ACA DC 198, a genome-scale metabolic model of Streptococcus macedonicus ACA DC 198, version 2.01: 10 reactions and 11 genes.

reaction | equation | compartment | EC | gene rule | PMID
3-deoxy-D-arabino-heptulosonate 7-phosphate synthetase | D-Erythrose 4-phosphate + H2O + Phosphoenolpyruvate → 2-Dehydro-3-deoxy-D-arabino-heptonate 7-phosphate + phosphate | cytosol | 4.1.2.15 | (SMA_RS08765 or SMA_RS08760) and unknown genes | -
3-dehydroquinate synthase | 2-Dehydro-3-deoxy-D-arabino-heptonate 7-phosphate → 3-Dehydroquinate + phosphate | cytosol | 4.2.3.4 | SMA_RS06315 | -
3-dehydroquinate dehydratase, irreversible | 3-Dehydroquinate → 3-Dehydroshikimate + H2O | cytosol | 4.2.1.10 | SMA_RS06325 | -
shikimate dehydrogenase | 3-Dehydroshikimate + H+ + NADPH ⇌ NADP+ + Shikimate | cytosol | 1.1.1.25 | SMA_RS06320 | -
shikimate kinase | ATP + Shikimate → ADP + H+ + Shikimate 5-phosphate | cytosol | 2.7.1.71 | SMA_RS07030 | -
3-phosphoshikimate 1-carboxyvinyltransferase | Phosphoenolpyruvate + Shikimate 5-phosphate ⇌ 5-O-(1-Carboxyvinyl)-3-phosphoshikimate + phosphate | cytosol | 2.5.1.19 | SMA_RS07035 | -
chorismate synthase | 5-O-(1-Carboxyvinyl)-3-phosphoshikimate → chorismate + phosphate | cytosol | 4.2.3.5 | SMA_RS06310 | -
L-arogenate:2-oxoglutarate aminotransferase | L-Arogenate + Oxaloacetate ⇌ L-aspartate + Prephenate | cytosol | 2.6.1.57 | SMA_RS00220 | -
prephenate dehydratase | H+ + Prephenate → CO2 + H2O + keto-phenylpyruvate | cytosol | 4.2.1.51 | SMA_RS07025 | -
Phenylalanine Transaminase | 2-Oxoglutarate + L-phenylalanine ⇌ L-glutamate + keto-phenylpyruvate | cytosol | 2.6.1.1, 2.6.1.42, 2.6.1.5, 2.6.1.57, 2.6.1.58, 2.6.1.9 | SMA_RS00220 or (unknown gene and SMA_RS07220) | -

Subsystem: Phenylalanine metabolism